superpathway of plastoquinol biosynthesis

Organism: Corchorus capsularis
Source: CcapsularisCyc enzyme list, placed on PMN pathways by enzyme name (computationally predicted pathway/genome database)

Identifier: PWY-5864
Synonyms: superpathway of plastoquinone biosynthesis
Pathway class: Plastoquinol Biosynthesis
Sub-pathways: 4-hydroxyphenylpyruvate biosynthesis; nonaprenyl diphosphate biosynthesis I; plastoquinol-9 biosynthesis I
Linked pathways: L-tyrosine -> L-tyrosine Biosynthesis; geranyl diphosphate -> geranyl diphosphate biosynthesis; (2E,6E)-farnesyl diphosphate -> trans, trans-farnesyl diphosphate biosynthesis; chorismate -> chorismate biosynthesis I
Evidence in the reference record: computational

Summary (from the reference record of this pathway):
Plastoquinone, like ubiquinone, is a benzoquinone electron carrier. Plastoquinone is a member of the photosynthetic electron transport chain and is also a cofactor involved in the desaturation of phytoene in the synthesis of carotenoid, a photosynthetic pigment. It is found in higher plants, cyanobacteria and red, brown and green algae. Plastoquinone was isolated originally in in 1946 from alfalfa, but wasn't identified at the time. It was rediscovered in 1959 and its structure described in the same year (see [PMID 7022156]). The committed step in plastoquinone biosynthesis is condensation of homogentisate (providing the aromatic head) and solanesyl pyrophosphate (providing the hydrophobic prenyl tail). An analogous reaction is found in the pathway for vitamin E biosynthesis. There is some indication that the pathway for plastoquinone biosynthesis in cyanobacteria may be different than that of plants. Inactivation of the cyanobacterial 4-hydroxyphenylpyruvate dioxygenase, which catalyzes the conversion of p-hydroxyphenylpyruvate to homogentisate, while abolishing tocopherol biosynthesis, had no effect on the synthesis of plastoquinone [PMID 12123828]. This finding suggests that plastoquinone may be synthesized in cyanobacteria by a different pathway. However, such an alternative pathway has not been described.

Reaction steps:
[4-hydroxyphenylpyruvate biosynthesis]
1. L-tyrosine + 2-oxoglutarate <=> 3-(4-hydroxyphenyl)pyruvate + L-glutamate (EC 2.6.1.1, 2.6.1.57, 2.6.1.5, 2.6.1.27; TYROSINE-AMINOTRANSFERASE-RXN)
   enzyme: tyrosine aminotransferase, encoded by CCACVL1_09935, CCACVL1_27969, CCACVL1_08779, CCACVL1_04645, CCACVL1_14499, CCACVL1_13206
   enzyme: aromatic-amino-acid transaminase, encoded by CCACVL1_10727
[nonaprenyl diphosphate biosynthesis I]
2. geranyl diphosphate + 7 3-methylbut-3-en-1-yl diphosphate => all-trans-nonaprenyl diphosphate + 7 diphosphate (EC 2.5.1.84; TRANS-OCTAPRENYLTRANSTRANSFERASE-RXN)
   enzyme: solanesyl diphosphate synthase, encoded by CCACVL1_16562
[plastoquinol-9 biosynthesis I]
3. 3-(4-hydroxyphenyl)pyruvate + dioxygen => CO2 + homogentisate (EC 1.13.11.27; 4-HYDROXYPHENYLPYRUVATE-DIOXYGENASE-RXN)
   enzyme: 4-hydroxyphenylpyruvate dioxygenase, encoded by CCACVL1_02160, CCACVL1_02383, CCACVL1_05319, CCACVL1_05322, CCACVL1_05323, CCACVL1_05324, CCACVL1_05325
4. all-trans-nonaprenyl diphosphate + homogentisate + H+ => 2-methyl-6-all-trans-nonaprenyl-1,4-benzoquinol + CO2 + diphosphate (EC 2.5.1.117; RXN-2761)
   enzyme: homogentisate solanyltransferase, encoded by CCACVL1_29534, CCACVL1_29538
5. S-adenosyl-L-methionine + 2-methyl-6-all-trans-nonaprenyl-1,4-benzoquinol => plastoquinol-9 + S-adenosyl-L-homocysteine + H+ (EC 2.1.1.295; RXN-2762)
   enzyme: 2-methyl-6-solanyl-1,4-benzoquinone methyltransferase, encoded by CCACVL1_14452, CCACVL1_27651

Genes (19): CCACVL1_09935, CCACVL1_27969, CCACVL1_08779, CCACVL1_10727, CCACVL1_04645, CCACVL1_14499, CCACVL1_13206, CCACVL1_16562, CCACVL1_02160, CCACVL1_02383, CCACVL1_05319, CCACVL1_05322, CCACVL1_05323, CCACVL1_05324, CCACVL1_05325, CCACVL1_29534, CCACVL1_29538, CCACVL1_14452, CCACVL1_27651
